Organism: Falsirhodobacter algicola. Proteins placed by automatic annotation (unreviewed entries).

Sub-pathway: menaquinol from 1,4-dihydroxy-2-naphthoate
Step 2 of 2: demethylmenaquinone methyltransferase (EC 2.1.1.163); 2-methoxy-6-polyprenyl-1,4-benzoquinol methylase (EC 2.1.1.201). Genes: ubiE (GR316_06530, A0A8J8MT57)
  a 2-demethylmenaquinol + S-adenosyl-L-methionine = a menaquinol + S-adenosyl-L-homocysteine + H(+) [RHEA:42640]
  a 2-methoxy-6-(all-trans-polyprenyl)benzene-1,4-diol + S-adenosyl-L-methionine = a 5-methoxy-2-methyl-3-(all-trans-polyprenyl)benzene-1,4-diol + S-adenosyl-L-homocysteine + H(+) [RHEA:28286]

Pathway: menaquinone biosynthesis (quinol/quinone metabolism) in Falsirhodobacter algicola.
